EMBL GEMs Thermomonas hydrothermalis DSM 14834: Arginine and proline metabolism
Organism: Thermomonas hydrothermalis DSM 14834
25 reactions and 17 genes.
The model file names no subsystems; reactions are grouped by the subsystem or pathway that their identifiers have in BiGG, VMH, KEGG or MetaCyc, so a group may be only a fragment of its pathway.

1. Acetylornithine deacetylase (ACODA), EC 3.5.1.16
   N2-Acetyl-L-ornithine + H2O => Acetate + Ornithine  (cytosol)
   Genes: WP_072755293.1

2. Ornithine carbamoyltransferase (OCBT), EC 2.1.3.3
   Carbamoyl phosphate + Ornithine <=> L-Citrulline + H+ + Phosphate  (cytosol)
   Genes: WP_072755291.1

3. Argininosuccinate synthase (ARGSS), EC 6.3.4.5
   L-Aspartate + ATP + L-Citrulline => AMP + N(omega)-(L-Arginino)succinate + H+ + Diphosphate  (cytosol)
   Genes: WP_072755292.1

4. Argininosuccinate lyase (ARGSL), EC 4.3.2.1
   N(omega)-(L-Arginino)succinate <=> L-Arginine + Fumarate  (cytosol)
   Genes: WP_072755303.1

5. Arginine decarboxylase (ARGDC), EC 4.1.1.19
   L-Arginine + H+ => Agmatine + CO2  (cytosol)
   Genes: WP_072755522.1

6. Adenosylmethionine decarboxylase (ADMDC), EC 4.1.1.50
   S-Adenosyl-L-methionine + H+ => S-Adenosylmethioninamine + CO2  (cytosol)
   Genes: WP_072755060.1

7. Spermidine synthase (SPMS), EC 2.5.1.16
   S-Adenosylmethioninamine + Putrescine => 5-Methylthioadenosine + H+ + Spermidine  (cytosol)
   Genes: WP_072755523.1

8. 5  methylthioadenosine phosphorylase (MTAP), EC 2.4.2.28
   5-Methylthioadenosine + Phosphate => Adenine + 5-Methylthio-5-deoxy-D-ribose 1-phosphate  (cytosol)
   Genes: WP_072755760.1

9. 5-methylthioribose-1-phosphate isomerase (MTRI), EC 5.3.1.23
   5-Methylthio-5-deoxy-D-ribose 1-phosphate <=> 5-Methylthio-5-deoxy-D-ribulose 1-phosphate  (cytosol)
   Genes: WP_072754836.1

10. 5-Methylthio-5-deoxy-D-ribulose 1-phosphate dehydratase (MDRPD), EC 4.2.1.109
   5-Methylthio-5-deoxy-D-ribulose 1-phosphate => H2O + 2,3-diketo-5-methylthio-1-phosphopentane  (cytosol)
   Genes: WP_072756601.1

11. 2,3-diketo-5-methylthio-1-phosphopentane degradation reaction (DKMPPD)
   H2O + O2 + 2,3-diketo-5-methylthio-1-phosphopentane => Formate + 2 H+ + Phosphate + 2-keto-4-methylthiobutyrate  (cytosol)

12. 2-keto-4-methylthiobutyrate transamination (UNK3), EC 2.6.1.5, 2.6.1.57
   L-Glutamate + 2-keto-4-methylthiobutyrate => 2-Oxoglutarate + L-Methionine  (cytosol)

13. 4-aminobutyrate transaminase (ABTA), EC 2.6.1.19
   4-Aminobutanoate + 2-Oxoglutarate => L-Glutamate + Succinic semialdehyde  (cytosol)
   Genes: WP_072755203.1

14. N-acetylglutamate synthase (ACGS), EC 2.3.1.1
   Acetyl-CoA + L-Glutamate => N-Acetyl-L-glutamate + CoA + H+  (cytosol)

15. Acetylornithine transaminase (ACOTA), EC 2.6.1.11
   N2-Acetyl-L-ornithine + 2-Oxoglutarate <=> N-Acetyl-L-glutamate 5-semialdehyde + L-Glutamate  (cytosol)
   Genes: WP_072755203.1 or WP_072756579.1

16. N-acetylornithine deacetylase (NACODA)
   N-Acetyl-L-glutamate 5-semialdehyde + H2O => Acetate + L-Glutamate 5-semialdehyde  (cytosol)
   Genes: WP_072755293.1

17. L-glutamate 5-semialdehyde dehydratase (spontaneous) (G5SADs)
   L-Glutamate 5-semialdehyde => 1-Pyrroline-5-carboxylate + H+ + H2O  (cytosol)
   Genes: none (spontaneous)

18. 1-pyrroline-5-carboxylate dehydrogenase (P5CD), EC 1.5.1.12
   1-Pyrroline-5-carboxylate + 2 H2O + NAD+ => L-Glutamate + H+ + NADH  (cytosol)
   Genes: WP_084602288.1

19. Pyrroline-5-carboxylate reductase (P5CR), EC 1.5.1.2
   1-Pyrroline-5-carboxylate + 2 H+ + NADPH => NADP+ + L-Proline  (cytosol)
   Genes: WP_072755836.1

20. Proline dehydrogenase (PROD2), EC 1.5.99.8
   FAD + L-Proline => 1-Pyrroline-5-carboxylate + FADH2 + H+  (cytosol)
   Genes: WP_084602288.1

21. Succinate-semialdehyde dehydrogenase (NAD) (SSALx), EC 1.2.1.24
   H2O + NAD+ + Succinic semialdehyde => 2 H+ + NADH + Succinate  (cytosol)
   Genes: WP_072755153.1

22. Succinate-semialdehyde dehydrogenase (NADP) (SSALy), EC 1.2.1.79
   H2O + NADP+ + Succinic semialdehyde => 2 H+ + NADPH + Succinate  (cytosol)
   Genes: WP_072755153.1

23. Putrescine Transaminase (PTRCTA), EC 2.6.1.82
   2-Oxoglutarate + Putrescine => 4-Aminobutanal + L-Glutamate  (cytosol)
   Genes: WP_072755203.1

24. Arginine decarboxylase (ARGDCpp), EC 4.1.1.19
   L-Arginine + H+ => Agmatine + CO2  (periplasm)
   Genes: WP_072755522.1

25. Carbamoyl-phosphate synthase (glutamine-hydrolysing) (CBPS), EC 6.3.5.5
   2 ATP + L-Glutamine + H2O + Bicarbonate => 2 ADP + Carbamoyl phosphate + L-Glutamate + 2 H+ + Phosphate  (cytosol)
   Genes: WP_072756046.1 or WP_072756047.1 or (WP_072756046.1 and WP_072756047.1)

Genes: WP_072755203.1, WP_072755293.1, WP_072756579.1, WP_072755060.1, WP_072755522.1, WP_072755303.1, WP_072755292.1, WP_072756046.1, WP_072756047.1, WP_072756601.1, WP_072755760.1, WP_072754836.1, WP_072755291.1, WP_084602288.1, WP_072755836.1, WP_072755523.1, WP_072755153.1